Organism: Macaca nemestrina. Proteins placed by automatic annotation (unreviewed entries).

Sub-pathway: pyridoxine 5'-phosphate from D-erythrose 4-phosphate
Step 3 of 5: phosphoserine transaminase (EC 2.6.1.52). Genes: ENSMNEG00000031490.1 (A0A2K6BTG2), ENSMNEG00000034402.1 (A0A2K6CCB2), ENSMNEG00000035579.1 (A0A2K6CK28), ENSMNEG00000042387.1 (A0A2K6DSG2)
  O-phospho-L-serine + 2-oxoglutarate = 3-phosphooxypyruvate + L-glutamate [RHEA:14329]

Pathway: pyridoxine 5'-phosphate biosynthesis (cofactor biosynthesis) in Macaca nemestrina.
